Riboflavin metabolism - Limnospira indica
KEGG pathway lix00740
Organism: Limnospira indica (Prokaryotes > Bacteria > Cyanobacteriota > Limnospira)
Genes are placed on KEGG's reference pathway by orthology. The organism may not use every step.
Only part of this genome's gene assignments is listed here.
Class: Metabolism > Metabolism of cofactors and vitamins

[Reactions]
- 2,5-Diamino-6-(5-phospho-D-ribosylamino)pyrimidin-4(3H)-one => 5-Amino-6-(5'-phosphoribosylamino)uracil. 2,5-Diamino-6-(5-phospho-D-ribosylamino)pyrimidin-4(3H)-one + H2O <=> 5-Amino-6-(5'-phosphoribosylamino)uracil + Ammonia (R03459, EC 3.5.4.26). Catalysed by diaminohydroxyphosphoribosylaminopyrimidine deaminase / 5-amino-6-(5-phosphoribosylamino)uracil reductase: ribD (H2674_04845).
- 5-Amino-6-(5'-phosphoribosylamino)uracil => 5-Amino-6-(5'-phospho-D-ribitylamino)uracil. 5-Amino-6-(5'-phospho-D-ribitylamino)uracil + NADP+ <=> 5-Amino-6-(5'-phosphoribosylamino)uracil + NADPH + H+ (R03458, EC 1.1.1.193). Catalysed by diaminohydroxyphosphoribosylaminopyrimidine deaminase / 5-amino-6-(5-phosphoribosylamino)uracil reductase: ribD.
